Organism: Clostridium colicanis DSM 13634. Proteins placed by automatic annotation (unreviewed entries).

Member: preQ1 synthase (EC 1.7.1.13). Genes: queF (CLCOL_06650, A0A151ARJ9)
  7-aminomethyl-7-carbaguanine + 2 NADP(+) = 7-cyano-7-carbaguanine + 2 NADPH + 3 H(+) [RHEA:13409]
Member: tRNA-guanosine(34) preQ1 transglycosylase (EC 2.4.2.29). Genes: tgt (CLCOL_00510, A0A151ARA5)
  7-aminomethyl-7-carbaguanine + guanosine(34) in tRNA = 7-aminomethyl-7-carbaguanosine(34) in tRNA + guanine [RHEA:24104]
Member: S-adenosylmethionine:tRNA ribosyltransferase-isomerase (EC 2.4.99.17). Genes: queA (CLCOL_00520, A0A151AR44)
  7-aminomethyl-7-carbaguanosine(34) in tRNA + S-adenosyl-L-methionine = epoxyqueuosine(34) in tRNA + adenine + L-methionine + 2 H(+) [RHEA:32155]

Pathway: tRNA-queuosine biosynthesis (trna modification) in Clostridium colicanis DSM 13634.
